# Chloroalkane and chloroalkene degradation - Croceicoccus naphthovorans
KEGG pathway cna00625
Organism: Croceicoccus naphthovorans (Prokaryotes > Bacteria > Alphaproteobacteria > Croceicoccus)
Derived from the reference map by orthology, which does not show that the pathway is active here.
Only part of this genome's gene assignments is listed here.
Class: Metabolism > Xenobiotics biodegradation and metabolism

## Reactions
  Formaldehyde => Formate. Formaldehyde + NAD+ + H2O <=> Formate + NADH + H+ (R00604, EC 1.2.1.46). Catalysed by glutathione-independent formaldehyde dehydrogenase: AB433_10690.
  2-Chloroethanol => Chloroacetaldehyde. 2-Chloroethanol + 2 Ferricytochrome c <=> Chloroacetaldehyde + 2 Ferrocytochrome c + 2 H+ (R05285, EC 1.1.2.8). Catalysed by alcohol dehydrogenase (cytochrome c): AB433_13225.
  Chloroacetic acid => Glycolate. Chloroacetic acid + H2O <=> Glycolate + Hydrochloric acid (R05287, EC 3.8.1.2). Catalysed by 2-haloacid dehalogenase: AB433_01930.
  trans-3-Chloro-2-propene-1-ol => trans-3-Chloroallyl aldehyde. trans-3-Chloro-2-propene-1-ol + NAD+ <=> trans-3-Chloroallyl aldehyde + NADH + H+ (R05233, EC 1.1.1.1). Catalysed by S-(hydroxymethyl)glutathione dehydrogenase / alcohol dehydrogenase: AB433_10675, AB433_13440.
  cis-3-Chloro-2-propene-1-ol => cis-3-Chloroallyl aldehyde. cis-3-Chloro-2-propene-1-ol + NAD+ <=> cis-3-Chloroallyl aldehyde + NADH + H+ (R05234, EC 1.1.1.1). Catalysed by S-(hydroxymethyl)glutathione dehydrogenase / alcohol dehydrogenase: AB433_10675, AB433_13440.
